L-proline degradation into L-glutamate in Paenibacillus polysaccharolyticus

Class: Amino-acid degradation. Proteins placed by automatic annotation (unreviewed entries).

Sub-pathway: L-glutamate from L-proline
Step 1 of 2: proline dehydrogenase (EC 1.5.5.2). Genes: SAMN05720606_104270 (A0A1G5FP20)
  L-proline + a quinone = (S)-1-pyrroline-5-carboxylate + a quinol + H(+) [RHEA:23784]
